# Acarbose and validamycin biosynthesis - Serratia fonticola GS2
KEGG pathway sfg00525
Organism: Serratia fonticola GS2 (Prokaryotes > Bacteria > Enterobacteria > Serratia)
Derived from the reference map by orthology, which does not show that the pathway is active here.
Class: Metabolism > Biosynthesis of other secondary metabolites

Reactions
D-Glucose 1-phosphate => dTDP-glucose. dTTP + D-Glucose 1-phosphate <=> Diphosphate + dTDP-glucose (R02328, EC 2.7.7.24). Catalysed by glucose-1-phosphate thymidylyltransferase: AV650_01755.
dTDP-glucose => dTDP-4-oxo-6-deoxy-D-glucose. dTDP-glucose <=> dTDP-4-oxo-6-deoxy-D-glucose + H2O (R06513, EC 4.2.1.46). Catalysed by dTDP-glucose 4,6-dehydratase: AV650_01760.

Compounds on the reference map, across all species
D-Glucose 1-phosphate; dTDP-glucose; dTDP-4-amino-4,6-dideoxy-D-glucose; Acarbose; dTDP-4-oxo-6-deoxy-D-glucose; Validamycin A; 2-epi-5-epi-Valiolone; 2-epi-5-epi-Valiolone 7-phosphate; 5-epi-Valiolone 7-phosphate; 5-epi-Valiolone; 2-Keto-5-epi-valiolone; Valienone; Valienone 7-phosphate; Salbostatin; Cetoniacytone A; Validoxylamine A; alpha-D-Sedoheptulopyranose 7-phosphate; Acarbose 7IV-phosphate; 5-epi-Valiolol 7-phosphate; 1-epi-Valienol 7-phosphate; 1,7-Diphospho-1-epi-valienol; NDP-1-epi-valienol 7-phosphate; dTDP-acarviose-7-phosphate; 1-epi-Valienol 1-phosphate; NDP-1-epi-valienol; Salbostatin 6'-phosphate; Validamine 7-phosphate; Validone 7-phosphate; Validoxylamine A 7'-phosphate; 2-Amino-5-epi-valiolone; 2-Aminovalienone; Cetoniacytone B; Validamycin B; Valienol 1-phosphate; GDP-valienol; Valienol 7-phosphate

Related pathways
Pentose phosphate pathway; Amino sugar and nucleotide sugar metabolism
